Arginine biosynthesis in uncultured Candidatus Poseidoniales archaeon

Genome GCA_000246735.1 (Thermoplasmatota); 4 of 12 orthologous groups present.

- ArgD, Acetylornithine aminotransferase (COG4992; EC 2.6.1.11;EC 2.6.1.17): MG2_1153 (EHR76741.1, 500 aa)
- CarA, Carbamoylphosphate synthase small subunit (COG0505; EC 6.3.5.5): MG2_0799 (EHR76387.1, 444 aa)
- CarB, Carbamoylphosphate synthase large subunit (COG0458; EC 6.3.5.5): MG2_0800 (EHR76388.1, 1114 aa)
- ArgF, Ornithine carbamoyltransferase (COG0078; EC 2.1.3.3): MG2_1004 (EHR76592.1, 322 aa)
Not found in this genome: ArgA (COG1246), ArgJ (COG1364), ArgB (COG0548), ArgC (COG0002), ArgD (COG0160), ArgE (COG0624), ArgG (COG0137), ArgH (COG0165)
